Fatty acid beta-oxidation in Cryptosporangium aurantiacum

Class: Lipid metabolism. Proteins placed by automatic annotation (unreviewed entries).

Member: 3-hydroxyacyl-CoA dehydrogenase (EC 1.1.1.35). Genes: SAMN05443668_102214 (A0A1M7MPL8), SAMN05443668_108108 (A0A1M7R767), SAMN05443668_107393 (A0A1M7TYS8)
  a (3S)-3-hydroxyacyl-CoA + NAD(+) = a 3-oxoacyl-CoA + NADH + H(+) [RHEA:22432]
Other members. Genes: SAMN05443668_102224 (A0A1M7MS03)
